L-tyrosine biosynthesis in Tessaracoccus aquimaris

Class: Amino-acid biosynthesis. Proteins placed by automatic annotation (unreviewed entries).

Sub-pathway: (4-hydroxyphenyl)pyruvate from prephenate (NAD(+) route)
Step 1 of 1: prephenate dehydrogenase (EC 1.3.1.12). Genes: BW730_05890 (A0A1Q2CLY4)
  prephenate + NAD(+) = 3-(4-hydroxyphenyl)pyruvate + CO2 + NADH [RHEA:13869]
